Organism: Brachypodium distachyon. Proteins placed by automatic annotation (unreviewed entries).

Member: homogentisate geranylgeranyltransferase (EC 2.5.1.116). Genes: LOC100821283 (I1GVQ7)
  homogentisate + (2E,6E,10E)-geranylgeranyl diphosphate + H(+) = 6-geranylgeranyl-2-methylbenzene-1,4-diol + CO2 + diphosphate [RHEA:38003]
Other members. Genes: LOC100825292 (I1HH16), LOC100840598 (A0A0Q3RV11)

Pathway: tocopherol biosynthesis (cofactor biosynthesis) in Brachypodium distachyon.
